Oxidative phosphorylation in Microbacterium immunditiarum

Class: Energy metabolism. Proteins placed by automatic annotation (unreviewed entries).

Member: cytochrome-c oxidase (EC 7.1.1.9). Genes: BJ991_002650 (A0A7Y9GQF0)
  4 Fe(II)-[cytochrome c] + O2 + 8 H(+)(in) = 4 Fe(III)-[cytochrome c] + 2 H2O + 4 H(+)(out) [RHEA:11436]
